Organism: Actinomadura harenae. Proteins placed by automatic annotation (unreviewed entries).

Sub-pathway: 7,8-dihydroneopterin triphosphate from GTP
Step 1 of 1: GTP cyclohydrolase I (EC 3.5.4.16). Genes: folE (EBO15_40865, A0A3M2LAL6), folE (EBO15_38125, A0A3M2LP52), folE (EBO15_10465, A0A3M2M763)
  GTP + H2O = 7,8-dihydroneopterin 3'-triphosphate + formate + H(+) [RHEA:17473]

Pathway: 7,8-dihydroneopterin triphosphate biosynthesis (cofactor biosynthesis) in Actinomadura harenae.
